Complex: Predicted complex IQGAP2-MYH14-MYL6
Organism: Homo sapiens
Complex Portal accession: CPX-19056

Components:
MYL6 (Myosin light polypeptide 6, UniProt P60660)
IQGAP2 (Ras GTPase-activating-like protein IQGAP2, UniProt Q13576)
MYH14 (Myosin-14, UniProt Q7Z406)

hu.MAP: huMAP3_09441.1
Evidence: machine learning method evidence used in automatic assertion (ECO:0008004)